Arginine and proline metabolism in Enterobacter cloacae ERR2221114
Subsystem of AGORA2 Enterobacter cloacae ERR2221114, a genome-scale metabolic model of Enterobacter cloacae ERR2221114, version 2.01. It holds 37 reactions and 44 genes.

1. 5-deoxyadenosine nuclosidase
   5-Deoxyadenosine + H2O → 5-deoxyribose + Adenine  (cytosol)

2. acetylglutamate kinase, EC 2.7.2.8
   N-acetyl-L-glutamate(2-) + ATP → N-acetyl-L-gamma-glutamyl phosphate(3-) + ADP  (cytosol)
   Genes: ERR2221114.contigs.RAST.CDS.2866

3. Trans-aconitate methyltransferase, EC 2.1.1.144
   trans-Aconitate + S-Adenosyl-L-methionine → E-3-carboxy-2-pentenedioate 6-methyl ester + S-Adenosyl-L-homocysteine  (cytosol)
   Genes: ERR2221114.contigs.RAST.CDS.2123

4. acetylornithine transaminase, EC 2.6.1.11
   N(2)-acetyl-L-ornithine + 2-Oxoglutarate ⇌ 2-acetamido-5-oxopentanoate + L-glutamate  (cytosol)
   Genes: ERR2221114.contigs.RAST.CDS.619

5. glutamate 5-kinase, EC 2.7.2.11
   ATP + L-glutamate → ADP + L-Glutamate 5-phosphate  (cytosol)
   Genes: ERR2221114.contigs.RAST.CDS.3207

6. Glutamate-5-semialdehyde dehydrogenase, reversible, EC 1.2.1.41
   L-Glutamate 5-phosphate + H+ + NADPH ⇌ L-Glutamate 5-semialdehyde + NADP+ + phosphate  (cytosol)
   Genes: ERR2221114.contigs.RAST.CDS.3206

7. Adenosylmethionine Decarboxylase, EC 4.1.1.50
   S-Adenosyl-L-methionine + H+ → S-Adenosylmethioninamine + CO2  (cytosol)
   Genes: ERR2221114.contigs.RAST.CDS.3443

8. allophanate hydrolase, EC 3.5.1.54
   Allophanate + H2O + 3 H+ → 2 CO2 + 2 Ammonium  (cytosol)
   Genes: ERR2221114.contigs.RAST.CDS.4107 and ERR2221114.contigs.RAST.CDS.4108

9. amidase, EC 3.5.1.4
   4-Guanidinobutanamide + H2O → 4-Guanidinobutanoate + Ammonium  (cytosol)
   Genes: ERR2221114.contigs.RAST.CDS.3225 or ERR2221114.contigs.RAST.CDS.429

10. amidase, EC 3.5.1.4
   H2O + 2-Phenylacetamide → Ammonium + phenylacetate  (cytosol)
   Genes: ERR2221114.contigs.RAST.CDS.3225 or ERR2221114.contigs.RAST.CDS.429

11. amidase, EC 3.5.1.4
   Acetamide + H2O → Acetate + Ammonium  (cytosol)
   Genes: ERR2221114.contigs.RAST.CDS.3225 or ERR2221114.contigs.RAST.CDS.429

12. amidase, EC 3.5.1.4
   Acrylamide + H2O → acrylate + Ammonium  (cytosol)
   Genes: ERR2221114.contigs.RAST.CDS.3225 or ERR2221114.contigs.RAST.CDS.429

13. Arginine deiminase, EC 3.5.3.6
   L-arginine + H2O → L-citrulline + Ammonium  (cytosol)
   Genes: ERR2221114.contigs.RAST.CDS.1625

14. arginine decarboxylase, EC 4.1.1.19
   L-arginine + H+ → agmatinium(2+) + CO2  (cytosol)
   Genes: ERR2221114.contigs.RAST.CDS.4465

15. agmatinase, EC 3.5.3.11
   agmatinium(2+) + H2O → Putrescine + Urea  (cytosol)
   Genes: ERR2221114.contigs.RAST.CDS.4466

16. Putrescine Transaminase, EC 2.6.1.29
   2-Oxoglutarate + Putrescine → 4-Aminobutanal + L-glutamate  (cytosol)
   Genes: ERR2221114.contigs.RAST.CDS.1777

17. urease, EC 3.5.1.5
   H2O + 2 H+ + Urea → CO2 + 2 Ammonium  (cytosol)
   Genes: (ERR2221114.contigs.RAST.CDS.1749 and ERR2221114.contigs.RAST.CDS.1747 and ERR2221114.contigs.RAST.CDS.1748) or (ERR2221114.contigs.RAST.CDS.1752 and ERR2221114.contigs.RAST.CDS.1746 and ERR2221114.contigs.RAST.CDS.1753 and ERR2221114.contigs.RAST.CDS.1750)

18. Arginine succinyltransferase, EC 2.3.1.109
   L-arginine + Succinyl-CoA → CoA + H+ + N2-Succinyl-L-arginine  (cytosol)
   Genes: ERR2221114.contigs.RAST.CDS.2296

19. Succinylarginine dihydrolase, EC 2.6.1.69
   2 H2O + 2 H+ + N2-Succinyl-L-arginine → CO2 + 2 Ammonium + N2-Succinyl-L-ornithine  (cytosol)
   Genes: ERR2221114.contigs.RAST.CDS.2298

20. Succinylornithine transaminase, EC 2.6.1.81
   2-Oxoglutarate + N2-Succinyl-L-ornithine → L-glutamate + N2-Succinyl-L-glutamate 5-semialdehyde  (cytosol)
   Genes: ERR2221114.contigs.RAST.CDS.2295

21. Succinylglutamic semialdehyde dehydrogenase, EC 1.2.1.71
   H2O + NAD+ + N2-Succinyl-L-glutamate 5-semialdehyde → 2 H+ + NADH + N2-Succinyl-L-glutamate  (cytosol)
   Genes: ERR2221114.contigs.RAST.CDS.2297

22. Succinylglutamate desuccinylase, EC 3.5.1.96
   H2O + N2-Succinyl-L-glutamate → L-glutamate + Succinate  (cytosol)
   Genes: ERR2221114.contigs.RAST.CDS.2299

23. Carbamate kinase, EC 2.7.2.2
   ATP + CO2 + Ammonium ⇌ ADP + Carbamoyl phosphate + 2 H+  (cytosol)
   Genes: ERR2221114.contigs.RAST.CDS.1626 or ERR2221114.contigs.RAST.CDS.2661

24. L-Erythro-4-Hydroxyglutamate:2-Oxoglutarate Aminotransferase, EC 2.6.1.1
   2-Oxoglutarate + erythro-4-hydroxy-L-glutamate(1-) → 4-hydroxy-2-oxoglutarate(2-) + L-glutamate  (cytosol)
   Genes: ERR2221114.contigs.RAST.CDS.2482 or ERR2221114.contigs.RAST.CDS.2178 or ERR2221114.contigs.RAST.CDS.2024 or ERR2221114.contigs.RAST.CDS.3067 or ERR2221114.contigs.RAST.CDS.1576 or ERR2221114.contigs.RAST.CDS.2799

25. 2-dehydro-3-deoxy-phosphogluconate aldolase, EC 4.1.2.14
   4-hydroxy-2-oxoglutarate(2-) ⇌ glyoxylate + Pyruvate  (cytosol)
   Genes: ERR2221114.contigs.RAST.CDS.4263 and (ERR2221114.contigs.RAST.CDS.1645 or ERR2221114.contigs.RAST.CDS.4263)

26. methylthioadenosine nucleosidase, EC 3.2.2.16
   5-Methylthioadenosine + H2O → 5-Methylthio-D-ribose + Adenine  (cytosol)
   Genes: ERR2221114.contigs.RAST.CDS.271 and ERR2221114.contigs.RAST.CDS.271

27. 5-methylthioribose kinase, EC 2.7.1.100
   5-Methylthio-D-ribose + ATP → 5-Methylthio-5-deoxy-D-ribose 1-phosphate + ADP + H+  (cytosol)
   Genes: ERR2221114.contigs.RAST.CDS.2914

28. 5-Methylthioribose-1-Phosphate Isomerase, EC 5.3.1.23
   5-Methylthio-5-deoxy-D-ribose 1-phosphate ⇌ 5-Methylthio-5-deoxy-D-ribulose 1-phosphate  (cytosol)
   Genes: ERR2221114.contigs.RAST.CDS.2913

29. 5-Methylthio-5-Deoxy-D-Ribulose 1-Phosphate Dehydratase, EC 4.2.1.109
   5-Methylthio-5-deoxy-D-ribulose 1-phosphate → 2,3-diketo-5-methylthio-1-phosphopentane + H2O  (cytosol)
   Genes: ERR2221114.contigs.RAST.CDS.448

30. L-ProlineNADP+ 5-oxidoreductase, EC 1.5.1.2
   NADP+ + L-proline ⇌ 1-Pyrroline-5-carboxylate + 2 H+ + NADPH  (cytosol)
   Genes: ERR2221114.contigs.RAST.CDS.3152

31. L-ProlineNAD+ 5-Oxidoreductase, EC 1.5.1.2, 1.5.99.8
   NAD+ + L-proline → 1-Pyrroline-5-carboxylate + 2 H+ + NADH  (cytosol)
   Genes: ERR2221114.contigs.RAST.CDS.3152

32. Proline Dehydrogenase, EC 1.5.-.-, 1.5.99.8
   FAD + L-proline → 1-Pyrroline-5-carboxylate + FADH2 + H+  (cytosol)
   Genes: ERR2221114.contigs.RAST.CDS.2703

33. Proline dehydrogenase (trans-4-Hydroxy-L-proline), EC 1.5.99.8
   trans-4-hydroxy-L-proline + FAD ⇌ L-1-Pyrroline-3-hydroxy-5-carboxylate + FADH2 + H+  (cytosol)
   Genes: ERR2221114.contigs.RAST.CDS.2703

34. Glutathionylspermidine amidase, EC 3.5.1.78
   Glutathionylspermidine + H2O → Reduced glutathione + Spermidine  (cytosol)
   Genes: ERR2221114.contigs.RAST.CDS.4417

35. Glutathionylspermidine synthetase, EC 6.3.1.8
   ATP + Reduced glutathione + Spermidine → ADP + Glutathionylspermidine + H+ + phosphate  (cytosol)
   Genes: ERR2221114.contigs.RAST.CDS.4417

36. Spermidine acetyltransferase, EC 2.3.1.57
   Acetyl-CoA + Spermidine → N(1)-acetylspermidinium(2+) + CoA + H+  (cytosol)
   Genes: ERR2221114.contigs.RAST.CDS.2549

37. Spermidine acetyltransferase (N8), EC 2.3.1.57, 2.6.1.29
   Acetyl-CoA + Spermidine → CoA + H+ + N(8)-acetylspermidinium(2+)  (cytosol)
   Genes: ERR2221114.contigs.RAST.CDS.2549